Taurine and hypotaurine metabolism in Herpetosiphon aurantiacus (strain ATCC 23779 / DSM 785)
Subsystem of Path2Models BMID000000140310, a genome-scale metabolic model of Herpetosiphon aurantiacus (strain ATCC 23779 / DSM 785). It holds 4 reactions and 5 genes.
The model assigns no subsystems; reactions are grouped by the KEGG pathway of their KEGG reaction, so a group may be only a fragment of its pathway. Arrows are two-way because the pipeline did not curate directions.

1. L-glutamate:NAD+ oxidoreductase (deaminating), EC 1.4.1.2, 1.4.1.3, 1.4.1.4
   H2O + NAD(+) + L-glutamate ⇌ H(+) + NADH(2-) + NH4(+) + 2-oxoglutarate  (intracellular)
   Genes: Haur_4511 or Haur_3670

2. acetyl-CoA:phosphate acetyltransferase, EC 2.3.1.8
   CoA + acetyl phosphate(2-) ⇌ acetyl-CoA(4-) + phosphate  (intracellular)
   Genes: MetaCyc_GHYA_4949_MONOMER

3. L-Cysteine:oxygen oxidoreductase, EC 1.13.11.20
   H(+) + 3-sulfino-L-alanine ⇌ dioxygen + L-cysteine zwitterion  (intracellular)
   Genes: MetaCyc_GHYA_887_MONOMER

4. ATP:acetate phosphotransferase, EC 2.7.2.1, 2.7.2.15
   acetyl phosphate(2-) + ADP ⇌ acetate + ATP  (intracellular)
   Genes: MetaCyc_GHYA_909_MONOMER